DUMP biosynthesis in Prunus persica

Class: Pyrimidine metabolism. Proteins placed by automatic annotation (unreviewed entries).

Sub-pathway: dUMP from dCTP (dUTP route)
Step 2 of 2: dUTP diphosphatase (EC 3.6.1.23). Genes: PRUPE_1G380600 (A0A251R9K6)
  dUTP + H2O = dUMP + diphosphate + H(+) [RHEA:10248]
